Solute transport > carrier-mediated transport > MFS superfamily > anion transporter (Fabaceae-N70)
Lotus japonicus, MapMan bin assignment (PLAZA 5.0)

Identifier: 24.2.2.16
Parent bin: Solute transport > carrier-mediated transport > MFS superfamily

Genes assigned to this bin (32):
Lj3g0019342, Lj2g0018060, Lj4g0011803, Lj1g0019538, Lj2g0007054, Lj5g0001589, Lj1g0013998, Lj6g0018437, Lj2g0007954, Lj1g0026152, Lj1g0005371, Lj5g0021322, Lj6g0027262, LjContig00141g0001401, Lj6g0009761, Lj5g0027690, Lj3g0018191, Lj2g0013906, Lj1g0025739, Lj3g0012206, Lj1g0027091, Lj6g0001884, Lj2g0017081, Lj2g0002038, Lj3g0009027,
Lj1g0013128, Lj2g0015038, Lj5g0004198, Lj4g0011773, Lj1g0023290, Lj1g0010540, Lj5g0026563
